A KEGG organism pathway
Organism: Amycolatopsis mediterranei S699 (Prokaryotes > Bacteria > Actinomycetota > Amycolatopsis)
Derived from the reference map by orthology, which does not show that the pathway is active here.

Interactions and regulation (reference wiring, genes placed by orthology)
ampC/AMES_3422 [penP]/AMES_5062 [penP] inhibits beta-Lactam antibiotics.
beta-Lactam antibiotics inhibits ftsI.
beta-Lactam antibiotics indirectly activates AMES_8068 [oppA] group (AMES_8068 [oppA], AMES_6821 [oppA], AMES_8067 [oppB], AMES_8066 [oppC], AMES_8065 [oppD], AMES_8064 [oppF]).
beta-Lactam antibiotics activates AMES_3472 [blaR1].
AMES_8068 [oppA] group indirectly activates nagZ/AMES_8675 [nagZ]/AMES_8003 [nagZ].
ampC inhibits beta-Lactam antibiotics.

Genes
nagZ (AMES_4313): beta-N-acetylhexosaminidase [K01207; EC 3.2.1.52]
AMES_8675: beta-N-acetylhexosaminidase [K01207; EC 3.2.1.52]
AMES_8003: beta-glucosidase [K01207; EC 3.2.1.52]
AMES_8068: oligopeptide/dipeptide ABC transporter periplasmic protein [K15580]
AMES_6821: dipeptide/oligopeptide ABC transporter periplasmic protein [K15580]
AMES_8067: dipeptide/oligopeptide/nickel ABC transporter permease [K15581]
AMES_8066: dipeptide/oligopeptide/nickel ABC transporter permease [K15582]
AMES_8065: oligopeptide/dipeptide ABC transporter ATPase [K15583]
AMES_8064: oligopeptide/dipeptide ABC transporter ATPase [K10823]
AMES_3472: peptidase M48 [K02172]
AMES_3422: hypothetical protein [K17836; EC 3.5.2.6]
ampC (AMES_6854): beta-lactamase class A [K17836; EC 3.5.2.6]
ampC (AMES_5065): beta-lactamase class A [K17836; EC 3.5.2.6]
AMES_5062: beta-lactamase-like protein [K17836; EC 3.5.2.6]
ftsI (AMES_6167): cell division protein FtsI [K03587; EC 3.4.16.4]
ampC (AMES_7138): beta-lactamase class B [K17837; EC 3.5.2.6]

The pathway described above: beta-Lactam resistance - Amycolatopsis mediterranei S699
KEGG pathway amm01501
Class: Human Diseases > Drug resistance: antimicrobial
